Organism: Fragaria vesca
Source: MapMan bin assignment (PLAZA 5.0)

Genes assigned to this bin (1):
- FvH4_2g37280

MapMan bin: Vesicle trafficking > Golgi-ER retrograde trafficking > vesicle tethering > COG tethering complex > component COG6
Identifier: 22.2.3.1.6
Parent bin: Vesicle trafficking > Golgi-ER retrograde trafficking > vesicle tethering > COG tethering complex
